Biotin metabolism - Tenacibaculum jejuense
KEGG pathway tje00780
Organism: Tenacibaculum jejuense (Prokaryotes > Bacteria > Bacteroidota > Tenacibaculum)
The steps and any description are KEGG's general ones. This genome's genes are matched to them by orthology.
Class: Metabolism > Metabolism of cofactors and vitamins

Biotin biosynthesis, pimeloyl-ACP/CoA => biotin (module M00123, complete in this genome)
1. Pimeloyl-[acyl-carrier protein] => 8-Amino-7-oxononanoate. Pimeloyl-[acyl-carrier protein] + L-Alanine <=> 8-Amino-7-oxononanoate + Acyl-carrier protein + CO2 (R10124, EC 2.3.1.47). Catalysed by 8-amino-7-oxononanoate synthase: TJEJU_0301.
2. New starting compound: Pimeloyl-CoA => 8-Amino-7-oxononanoate. Pimeloyl-CoA + L-Alanine <=> 8-Amino-7-oxononanoate + CoA + CO2 (R03210, EC 2.3.1.47). Catalysed by 8-amino-7-oxononanoate synthase: TJEJU_0301.
3. 8-Amino-7-oxononanoate => 7,8-Diaminononanoate. S-Adenosyl-L-methionine + 8-Amino-7-oxononanoate <=> S-Adenosyl-4-methylthio-2-oxobutanoate + 7,8-Diaminononanoate (R03231, EC 2.6.1.62). Catalysed by adenosylmethionine---8-amino-7-oxononanoate aminotransferase: TJEJU_0297.
4. 7,8-Diaminononanoate => Dethiobiotin. ATP + 7,8-Diaminononanoate + CO2 <=> ADP + Orthophosphate + Dethiobiotin (R03182, EC 6.3.3.3). Catalysed by dethiobiotin synthetase: bioD (TJEJU_0299).
5. Dethiobiotin => Biotin. Dethiobiotin + Sulfur donor + 2 S-Adenosyl-L-methionine + 2 e- + 2 H+ <=> Biotin + 2 L-Methionine + 2 5'-Deoxyadenosine (R01078, EC 2.8.1.6). Catalysed by biotin synthase: bioB (TJEJU_0294).

Pimeloyl-ACP biosynthesis, BioC-BioH pathway, malonyl-ACP => pimeloyl-ACP (module M00572, partly present)
1. Malonyl-[acyl-carrier protein] => Malonyl-[acp] methyl ester. Reaction R09543. No gene is listed for this step.
2. Malonyl-[acp] methyl ester => 3-Ketoglutaryl-[acp] methyl ester. Malonyl-[acp] methyl ester + Malonyl-[acyl-carrier protein] <=> 3-Ketoglutaryl-[acp] methyl ester + CO2 + Acyl-carrier protein (R10115, EC 2.3.1.179, 2.3.1.41). Catalysed by 3-oxoacyl-[acyl-carrier-protein] synthase I: TJEJU_0279; 3-oxoacyl-[acyl-carrier-protein] synthase II: fabF (TJEJU_3861).
3. 3-Ketoglutaryl-[acp] methyl ester => 3-Hydroxyglutaryl-[acp] methyl ester. 3-Ketoglutaryl-[acp] methyl ester + NADPH + H+ <=> 3-Hydroxyglutaryl-[acp] methyl ester + NADP+ (R10116, EC 1.1.1.100). Catalysed by 3-oxoacyl-[acyl-carrier protein] reductase: TJEJU_1411, fabG (TJEJU_2018), TJEJU_2179.
4. 3-Hydroxyglutaryl-[acp] methyl ester => Enoylglutaryl-[acp] methyl ester. 3-Hydroxyglutaryl-[acp] methyl ester <=> Enoylglutaryl-[acp] methyl ester + H2O (R10117, EC 4.2.1.59). Catalysed by 3-hydroxyacyl-[acyl-carrier-protein] dehydratase: TJEJU_0278.
5. Enoylglutaryl-[acp] methyl ester => Glutaryl-[acp] methyl ester. Enoylglutaryl-[acp] methyl ester + NADPH + H+ <=> Glutaryl-[acp] methyl ester + NADP+ (R10118, EC 1.3.1.10). Catalysed by enoyl-[acyl-carrier protein] reductase I: fabI (TJEJU_1833).
6. Glutaryl-[acp] methyl ester => 3-Ketopimeloyl-[acp] methyl ester. Glutaryl-[acp] methyl ester + Malonyl-[acyl-carrier protein] <=> 3-Ketopimeloyl-[acp] methyl ester + CO2 + Acyl-carrier protein (R10119, EC 2.3.1.179, 2.3.1.41). Catalysed by 3-oxoacyl-[acyl-carrier-protein] synthase I: TJEJU_0279; 3-oxoacyl-[acyl-carrier-protein] synthase II: fabF.
7. 3-Ketopimeloyl-[acp] methyl ester => 3-Hydroxypimeloyl-[acp] methyl ester. 3-Ketopimeloyl-[acp] methyl ester + NADPH + H+ <=> 3-Hydroxypimeloyl-[acp] methyl ester + NADP+ (R10120, EC 1.1.1.100). Catalysed by 3-oxoacyl-[acyl-carrier protein] reductase: TJEJU_1411, fabG, TJEJU_2179.
8. 3-Hydroxypimeloyl-[acp] methyl ester => Enoylpimeloyl-[acp] methyl ester. 3-Hydroxypimeloyl-[acp] methyl ester <=> Enoylpimeloyl-[acp] methyl ester + H2O (R10121, EC 4.2.1.59). Catalysed by 3-hydroxyacyl-[acyl-carrier-protein] dehydratase: TJEJU_0278.
9. Enoylpimeloyl-[acp] methyl ester => Pimeloyl-[acyl-carrier protein] methyl ester. Enoylpimeloyl-[acp] methyl ester + NADPH + H+ <=> Pimeloyl-[acyl-carrier protein] methyl ester + NADP+ (R10122, EC 1.3.1.10). Catalysed by enoyl-[acyl-carrier protein] reductase I: fabI.
10. Pimeloyl-[acyl-carrier protein] methyl ester => Pimeloyl-[acyl-carrier protein]. Reaction R09725. No gene is listed for this step.

Further reactions
- 8-Amino-7-(carboxyamino)nonanoate => Dethiobiotin. 8-Amino-7-(carboxyamino)nonanoate + ATP <=> Dethiobiotin + ADP + Orthophosphate (R12934, EC 6.3.3.3). Catalysed by dethiobiotin synthetase: bioD.
- Biotin => Biotinyl-5'-AMP. ATP + Biotin <=> Diphosphate + Biotinyl-5'-AMP (R01074, EC 6.3.4.15). Catalysed by BirA family transcriptional regulator, biotin operon repressor / biotin---[acetyl-CoA-carboxylase] ligase: birA (TJEJU_1434).
- Biotinyl-5'-AMP => Holo-[carboxylase]. Biotinyl-5'-AMP + Apo-[carboxylase] <=> AMP + Holo-[carboxylase] (R05145, EC 6.3.4.15). Catalysed by BirA family transcriptional regulator, biotin operon repressor / biotin---[acetyl-CoA-carboxylase] ligase: birA.

Modules complete in this genome
- Biotin biosynthesis, pimeloyl-ACP/CoA => biotin (M00123)
